One subsystem of EMBL GEMs Pseudodesulfovibrio indicus J2, a genome-scale metabolic model of Pseudodesulfovibrio indicus J2: 10 reactions and 7 genes.
The model file names no subsystems; reactions are grouped by the subsystem or pathway that their identifiers have in BiGG, VMH, KEGG or MetaCyc, so a group may be only a fragment of its pathway.

1. Citramalate synthase
   Acetyl-CoA + H2O + Pyruvate → CoA + H+ + Citramalate  (cytosol)
   Genes: WP_066804488.1

2. Citramalate dehydratase
   Citramalate ⇌ H2O + Citraconate  (cytosol)

3. 3-methylmalate hydratase, EC 4.2.1.35
   H2O + Citraconate ⇌ D-erythro-3-Methylmalate  (cytosol)

4. 3-methylmalate dehydrogenase, EC 1.1.1
   NAD+ + D-erythro-3-Methylmalate → H+ + NADH + 2-methyl-3-oxosuccinate  (cytosol)
   Genes: WP_066803502.1

5. 2-methyl-3-oxosuccinate decarboxylation, EC 4.1.1.3
   H+ + 2-methyl-3-oxosuccinate → 2-Oxobutanoate + CO2  (cytosol)
   Genes: none (spontaneous)

6. Phenylacetate-CoA ligase (hydroxyphenylacetate), EC 6.2.1.-
   ATP + CoA + 4-Hydroxyphenylacetate → AMP + Diphosphate + 4 Hydroxyphenylacetyl CoA C29H42N7O18P3S  (cytosol)
   Genes: WP_066801365.1 or WP_066802950.1 or WP_066806029.1

7. Phenylacetate-CoA ligase (indoleacetate)
   ATP + CoA + Indole 3 acetate → AMP + Diphosphate + S-2-(indol-3-yl)acetyl-CoA  (cytosol)
   Genes: WP_066801365.1 or WP_066802950.1 or WP_066806029.1

8. PUTA3, EC 1.2.1.88
   L-Glutamate 5-semialdehyde + H2O + NAD+ → L-Glutamate + 2 H+ + NADH  (cytosol)
   Genes: WP_066805464.1

9. Ornithine transacetylase, EC 2.3.1.35
   N2-Acetyl-L-ornithine + L-Glutamate ⇌ N-Acetyl-L-glutamate + Ornithine  (cytosol)
   Genes: WP_066800980.1

10. Phosphoserine:homoserine phosphotransferase
   L-Homoserine + O-Phospho-L-serine → O-Phospho-L-homoserine + L-Serine  (cytosol)

Genes: WP_066803502.1, WP_066804488.1, WP_066800980.1, WP_066801365.1, WP_066802950.1, WP_066806029.1, WP_066805464.1

Subsystem: Amino Acid Metabolism